One subsystem of EMBL GEMs Helicobacter cetorum MIT 99 5656, a genome-scale metabolic model of Helicobacter cetorum MIT 99 5656: 7 reactions and 4 genes.
The model file names no subsystems; reactions are grouped by the subsystem or pathway that their identifiers have in BiGG, VMH, KEGG or MetaCyc, so a group may be only a fragment of its pathway.

reaction | equation | compartment | EC | gene rule | PMID
Glycolaldehyde dehydrogenase | Glycolaldehyde + H2O + NAD+ → Glycolate + 2 H+ + NADH | cytosol | 1.2.1.21 | - | -
2-amino-4-hydroxy-6-hydroxymethyldihydropteridine diphosphokinase | ATP + 2 Amino 4 hydroxy 6 hydroxymethyl 7 8 dihydropteridine → AMP + H+ + 2 Amino 4 hydroxy 6 hydroxymethyl 7 8 dihydropteridine diphosphate | cytosol | - | WP_014659719.1 | -
Dihydropteroate synthase | 4-Aminobenzoate + 2 Amino 4 hydroxy 6 hydroxymethyl 7 8 dihydropteridine diphosphate → Dihydropteroate + Diphosphate | cytosol | 2.5.1.15 | WP_014660013.1 | -
Methylenetetrahydrofolate dehydrogenase (NADP) | 5,10-Methylenetetrahydrofolate + NADP+ ⇌ 5,10-Methenyltetrahydrofolate + NADPH | cytosol | 1.5.1.5 | WP_081482774.1 | -
Methenyltetrahydrofolate cyclohydrolase | H2O + 5,10-Methenyltetrahydrofolate ⇌ 10-Formyltetrahydrofolate + H+ | cytosol | 3.5.4.9 | WP_081482774.1 | -
Formyltetrahydrofolate deformylase | 10-Formyltetrahydrofolate + H2O → Formate + H+ + 5,6,7,8-Tetrahydrofolate | cytosol | 3.5.1.10 | WP_014658732.1 | -
Formate-tetrahydrofolate ligase | ATP + Formate + 5,6,7,8-Tetrahydrofolate → 10-Formyltetrahydrofolate + ADP + Phosphate | cytosol | 6.3.4.3 | WP_081482774.1 | -

Genes: WP_014660013.1, WP_014658732.1, WP_081482774.1, WP_014659719.1

Subsystem: Folate Metabolism